Organism: Actinocatenispora thailandica. Proteins placed by automatic annotation (unreviewed entries).

Other members. Genes: menC (Athai_45310, A0A7R7HZE1)

Pathway: 1,4-dihydroxy-2-naphthoate biosynthesis (quinol/quinone metabolism) in Actinocatenispora thailandica.
